Folate biosynthesis - Kwoniella europaea
KEGG pathway ker00790
Organism: Kwoniella europaea (Eukaryotes > Fungi > Basidiomycetes > Tremellomycetes)
The steps and any description are KEGG's general ones. This genome's genes are matched to them by orthology.
Class: Metabolism > Metabolism of cofactors and vitamins

[Tetrahydrofolate biosynthesis, GTP => THF (module M00126, partly present)]
1) GTP => Formamidopyrimidine nucleoside triphosphate. GTP + H2O <=> Formamidopyrimidine nucleoside triphosphate (R00428, EC 3.5.4.16). Catalysed by GTP cyclohydrolase IA: V865_008056 (91106857).
2) Formamidopyrimidine nucleoside triphosphate => 2,5-Diaminopyrimidine nucleoside triphosphate. Formamidopyrimidine nucleoside triphosphate + H2O <=> 2,5-Diaminopyrimidine nucleoside triphosphate + Formate (R05046, EC 3.5.4.16). Catalysed by GTP cyclohydrolase IA: V865_008056.
3) 2,5-Diaminopyrimidine nucleoside triphosphate <=> 2,5-Diamino-6-(5'-triphosphoryl-3',4'-trihydroxy-2'-oxopentyl)-amino-4-oxopyrimidine (R05048, EC 3.5.4.16). Catalysed by GTP cyclohydrolase IA: V865_008056.
4) 2,5-Diamino-6-(5'-triphosphoryl-3',4'-trihydroxy-2'-oxopentyl)-amino-4-oxopyrimidine => 7,8-Dihydroneopterin 3'-triphosphate. 7,8-Dihydroneopterin 3'-triphosphate + H2O <=> 2,5-Diamino-6-(5'-triphosphoryl-3',4'-trihydroxy-2'-oxopentyl)-amino-4-oxopyrimidine (R04639, EC 3.5.4.16). Catalysed by GTP cyclohydrolase IA: V865_008056.
5) 7,8-Dihydroneopterin 3'-triphosphate => Dihydroneopterin phosphate. Reaction R04638. No gene is listed for this step.
6) Dihydroneopterin phosphate => 7,8-Dihydroneopterin. Reaction R04621. No gene is listed for this step.
  Alternative to steps 5-6: 7,8-Dihydroneopterin 3'-triphosphate => 7,8-Dihydroneopterin. 7,8-Dihydroneopterin 3'-triphosphate + 3 H2O <=> 7,8-Dihydroneopterin + 3 Orthophosphate (R04620, EC 3.1.3.1). Catalysed by alkaline phosphatase D: V865_004003 (91102805).
7) 7,8-Dihydroneopterin => 6-(Hydroxymethyl)-7,8-dihydropterin. 7,8-Dihydroneopterin <=> Glycolaldehyde + 6-(Hydroxymethyl)-7,8-dihydropterin (R03504, EC 4.1.2.25). Catalysed by dihydroneopterin aldolase / 2-amino-4-hydroxy-6-hydroxymethyldihydropteridine diphosphokinase / dihydropteroate synthase: V865_007361 (91106162).
8) 6-(Hydroxymethyl)-7,8-dihydropterin => 6-Hydroxymethyl-7,8-dihydropterin diphosphate. ATP + 6-(Hydroxymethyl)-7,8-dihydropterin <=> AMP + 6-Hydroxymethyl-7,8-dihydropterin diphosphate (R03503, EC 2.7.6.3). Catalysed by dihydroneopterin aldolase / 2-amino-4-hydroxy-6-hydroxymethyldihydropteridine diphosphokinase / dihydropteroate synthase: V865_007361.
9) From the product of step 7: 6-(Hydroxymethyl)-7,8-dihydropterin => Dihydropteroate. 6-(Hydroxymethyl)-7,8-dihydropterin + 4-Aminobenzoate <=> Dihydropteroate + H2O (R03066, EC 2.5.1.15). Catalysed by dihydroneopterin aldolase / 2-amino-4-hydroxy-6-hydroxymethyldihydropteridine diphosphokinase / dihydropteroate synthase: V865_007361.
10) From the product of step 8: 6-Hydroxymethyl-7,8-dihydropterin diphosphate => Dihydropteroate. 6-Hydroxymethyl-7,8-dihydropterin diphosphate + 4-Aminobenzoate <=> Diphosphate + Dihydropteroate (R03067, EC 2.5.1.15). Catalysed by dihydroneopterin aldolase / 2-amino-4-hydroxy-6-hydroxymethyldihydropteridine diphosphokinase / dihydropteroate synthase: V865_007361.
11) Dihydropteroate => Dihydrofolate. ATP + Dihydropteroate + L-Glutamate <=> ADP + Orthophosphate + Dihydrofolate (R02237, EC 6.3.2.17). Catalysed by folylpolyglutamate synthase: V865_007467 (91106268).
12) Dihydrofolate <=> Tetrahydrofolate. Tetrahydrofolate + NAD+ <=> Dihydrofolate + NADH + H+ (R00936, EC 1.5.1.3). Catalysed by dihydrofolate reductase: V865_005603 (91104404). Alternatively: Tetrahydrofolate + NADP+ <=> Dihydrofolate + NADPH + H+ (R00939, EC 1.5.1.3). Catalysed by dihydrofolate reductase: V865_005603.

[Further reactions]
  GTP => 2,5-Diamino-6-(5-phospho-D-ribosylamino)pyrimidin-4(3H)-one. GTP + 4 H2O <=> Formate + 2,5-Diamino-6-(5-phospho-D-ribosylamino)pyrimidin-4(3H)-one + 2 Orthophosphate (R00425, EC 3.5.4.25). Catalysed by GTP cyclohydrolase II: V865_003924 (91102726).
  4-(beta-D-Ribofuranosyl)aniline 5'-phosphate + 6-Hydroxymethyl-7,8-dihydropterin diphosphate => N-[(7,8-Dihydropterin-6-yl)methyl]-4-(beta-D-ribofuranosyl)aniline 5'-phosphate. 6-Hydroxymethyl-7,8-dihydropterin diphosphate + 4-(beta-D-Ribofuranosyl)aniline 5'-phosphate <=> N-[(7,8-Dihydropterin-6-yl)methyl]-4-(beta-D-ribofuranosyl)aniline 5'-phosphate + Diphosphate (R10339, EC 2.5.1.105). Catalysed by 7,8-dihydropterin-6-yl-methyl-4-(beta-D-ribofuranosyl)aminobenzene 5'-phosphate synthase: V865_003795 (91102598).
  Dihydrofolate <=> Folate. Dihydrofolate + NAD+ <=> Folate + NADH + H+ (R02235, EC 1.5.1.3). Catalysed by dihydrofolate reductase: V865_005603.
  Folate => Tetrahydrofolate. Tetrahydrofolate + 2 NAD+ <=> Folate + 2 NADH + 2 H+ (R00937, EC 1.5.1.3). Catalysed by dihydrofolate reductase: V865_005603.
  Tetrahydrofolate <=> THF-L-glutamate. ATP + Tetrahydrofolate + L-Glutamate <=> ADP + Orthophosphate + THF-L-glutamate (R00942, EC 6.3.2.17). Catalysed by folylpolyglutamate synthase: V865_007467.
  Folate => Tetrahydrofolate. Tetrahydrofolate + 2 NADP+ <=> Folate + 2 NADPH + 2 H+ (R00940, EC 1.5.1.3). Catalysed by dihydrofolate reductase: V865_005603.
  Dihydrofolate <=> Folate. Dihydrofolate + NADP+ <=> Folate + NADPH + H+ (R02236, EC 1.5.1.3). Catalysed by dihydrofolate reductase: V865_005603.
  7,8-Dihydrobiopterin => Tetrahydrobiopterin. Tetrahydrobiopterin + NADP+ <=> 7,8-Dihydrobiopterin + NADPH + H+ (R11765, EC 1.5.1.3). Catalysed by dihydrofolate reductase: V865_005603.
  Chorismate => 4-Amino-4-deoxychorismate. Chorismate + L-Glutamine <=> 4-Amino-4-deoxychorismate + L-Glutamate (R01716, EC 2.6.1.85). Catalysed by para-aminobenzoate synthetase: V865_004530 (91103331).
  4-Amino-4-deoxychorismate => 4-Aminobenzoate. 4-Amino-4-deoxychorismate <=> 4-Aminobenzoate + Pyruvate (R05553, EC 4.1.3.38). Catalysed by 4-amino-4-deoxychorismate lyase: V865_003964 (91102766).
  THF-polyglutamate <=> THF-polyglutamate. ATP + THF-polyglutamate(n) + L-Glutamate <=> ADP + Orthophosphate + THF-polyglutamate(n+1) (R04241, EC 6.3.2.17). Catalysed by folylpolyglutamate synthase: V865_007467.
